Organism: Spirosoma fluviale. Proteins placed by automatic annotation (unreviewed entries).

Member: UDP-3-O-(3-hydroxymyristoyl)glucosamine N-acyltransferase (EC 2.3.1.191). Genes: lpxD (SAMN06269250_3167, A0A286G2G6)
  a UDP-3-O-[(3R)-3-hydroxyacyl]-alpha-D-glucosamine + a (3R)-hydroxyacyl-[ACP] = a UDP-2-N,3-O-bis[(3R)-3-hydroxyacyl]-alpha-D-glucosamine + holo-[ACP] + H(+) [RHEA:53836]

Pathway: LPS lipid A biosynthesis (bacterial outer membrane biogenesis) in Spirosoma fluviale.
